One subsystem of Paraburkholderia_fungorum_MAG_07_testmultiplegenomes (TheMEMOLab/SalmonMicrobialGenomeAtlas_SMGA), a genome-scale metabolic model of Paraburkholderia fungorum: 9 reactions and 8 genes.

1. 4-amino-2-methyl-5-phosphomethylpyrimidine synthetase
   5-amino-1-(5-phospho-D-ribosyl)imidazole + H2O + NAD+ => 4-Amino-2-methyl-5-phosphomethylpyrimidine + 2 Formate + 3 H+ + NADH  (cytosol)
   Genes: Paraburkholderia_fungorum_MAG_07__testmultiplegenomes.RAST.CDS.4348

2. phosphomethylpyrimidine kinase, EC 2.7.4.7
   4-Amino-2-methyl-5-phosphomethylpyrimidine + ATP => 2-Methyl-4-amino-5-hydroxymethylpyrimidine diphosphate + ADP  (cytosol)
   Genes: Paraburkholderia_fungorum_MAG_07__testmultiplegenomes.RAST.CDS.7484 or Paraburkholderia_fungorum_MAG_07__testmultiplegenomes.RAST.CDS.2198

3. thiamine-phosphate diphosphorylase, EC 2.5.1.3
   2-Methyl-4-amino-5-hydroxymethylpyrimidine diphosphate + 4-Methyl-5-(2-phosphoethyl)-thiazole + H+ => Diphosphate + Thiamin monophosphate  (cytosol)
   Genes: Paraburkholderia_fungorum_MAG_07__testmultiplegenomes.RAST.CDS.6119

4. thiamine-phosphate kinase, EC 2.7.4.16
   ATP + Thiamin monophosphate => ADP + Thiamine diphosphate  (cytosol)
   Genes: Paraburkholderia_fungorum_MAG_07__testmultiplegenomes.RAST.CDS.6297

5. 4-amino-2-methyl-5-phosphomethylpyrimidine synthetase
   5-amino-1-(5-phospho-D-ribosyl)imidazole + S-Adenosyl-L-methionine => 4-Amino-2-methyl-5-phosphomethylpyrimidine + carbon monoxide + 5-Deoxyadenosine + Formate + 2 H+ + L-methionine  (cytosol)
   Genes: Paraburkholderia_fungorum_MAG_07__testmultiplegenomes.RAST.CDS.4348

6. Glycine oxidase
   Glycine + O2 => Hydrogen peroxide + Iminoglycine  (cytosol)
   Genes: Paraburkholderia_fungorum_MAG_07__testmultiplegenomes.RAST.CDS.6116 or Paraburkholderia_fungorum_MAG_07__testmultiplegenomes.RAST.CDS.8353

7. Glycine oxidase, EC 1.4.3.19, 1.4.3.3
   Glycine + H2O + O2 => glyoxylate + Hydrogen peroxide + Ammonium  (cytosol)
   Genes: (Paraburkholderia_fungorum_MAG_07__testmultiplegenomes.RAST.CDS.6116 or Paraburkholderia_fungorum_MAG_07__testmultiplegenomes.RAST.CDS.8353) or Paraburkholderia_fungorum_MAG_07__testmultiplegenomes.RAST.CDS.9125

8. hydroxymethylpyrimidine kinase (ATP), EC 2.7.1.49
   4-Amino-5-hydroxymethyl-2-methylpyrimidine + ATP => 4-Amino-2-methyl-5-phosphomethylpyrimidine + ADP + H+  (cytosol)
   Genes: Paraburkholderia_fungorum_MAG_07__testmultiplegenomes.RAST.CDS.2198 or Paraburkholderia_fungorum_MAG_07__testmultiplegenomes.RAST.CDS.7484

9. Thiamin Pyrophosphokinase (Ec 2.7.6.2)
   ATP + Thiamin => AMP + H+ + Thiamine diphosphate  (cytosol)

Subsystem: Thiamine metabolism